Organism: Chlamydomonas reinhardtii
Source: MapMan bin assignment (MapMan 3, JGI v5.5)

Genes assigned to this bin (1):
- CHLRE_01g018400v5 (uncharacterized protein)

MapMan bin: signalling > phosphinositides > inositol-tetrakisphosphate 1-kinase;protein > postranslational modification > kinase
Parent bin: signalling > phosphinositides > inositol-tetrakisphosphate 1-kinase;protein > postranslational modification
